Cell cycle organisation > mitosis and meiosis > meiotic recombination > meiotic initiation > homolog pairing factor (ASY1)
Triticum aestivum, MapMan bin assignment (PLAZA 5.0)

Identifier: 13.3.5.1.4
Parent bin: Cell cycle organisation > mitosis and meiosis > meiotic recombination > meiotic initiation

Genes assigned to this bin (4):
LOC123104428, TraesCS5A03G0702100, TraesCS5B03G0739200, TraesCS5D03G0668600
